Organism: Xenopus tropicalis

Receptors in cell-cell communication lists:
- fgfr1: listed by ConnectomeDB2025; inferred from the human pair; PMID 8386828, 8663044
- fgfr2: listed by ConnectomeDB2025; inferred from the human pair; PMID 38637504, 8386828, 8663044
- fgfr3: listed by ConnectomeDB2025; inferred from the human pair; PMID 8663044
- fgfr4: listed by ConnectomeDB2025; inferred from the human pair; PMID 8663044

Ligand: fgf5